# Vesicle trafficking > multi-pathway trafficking regulation > target membrane fusion > SNARE membrane fusion complexes > R-type SNARE longin components > VAMP7-group component

Organism: Beta vulgaris subsp. vulgaris
Source: MapMan bin assignment (MapMan store resource 534)

Genes assigned to this bin (7):
bv2_030620_ydmx, bv4_080720_kgxf, bv4_097340_kxzf, bv6_138270_oasy, bv7_167050_cteq, bv7_170750_kjpj, bv8_193700_oayw

Identifier: 22.5.3.1.5.1
Parent bin: Vesicle trafficking > multi-pathway trafficking regulation > target membrane fusion > SNARE membrane fusion complexes > R-type SNARE longin components
